Hydrogen sulfide biosynthesis in Mucilaginibacter paludis DSM 18603

Class: Sulfur metabolism. Proteins placed by automatic annotation (unreviewed entries).

Sub-pathway: sulfite from sulfate
Step 2 of 3: adenylyl-sulfate kinase (EC 2.7.1.25). Genes: cysC (Mucpa_3789, H1Y2A7)
  adenosine 5'-phosphosulfate + ATP = 3'-phosphoadenylyl sulfate + ADP + H(+) [RHEA:24152]
